UDP-alpha-D-glucuronate biosynthesis in Streptomyces triticirhizae

Class: Nucleotide-sugar biosynthesis. Proteins placed by automatic annotation (unreviewed entries).

Sub-pathway: UDP-alpha-D-glucuronate from UDP-alpha-D-glucose
Step 1 of 1: UDP-glucose 6-dehydrogenase (EC 1.1.1.22). Genes: EBN88_02490 (A0A3M2M9C0)
  UDP-alpha-D-glucose + 2 NAD(+) + H2O = UDP-alpha-D-glucuronate + 2 NADH + 3 H(+) [RHEA:23596]
